Organism: Pseudomonas aeruginosa UCBPP-PA14. Proteins placed by automatic annotation (unreviewed entries).

Sub-pathway: (S)-dihydroorotate from bicarbonate
Step 1 of 3: carbamoyl-phosphate synthase (glutamine-hydrolyzing) (EC 6.3.5.5); glutaminase (EC 3.5.1.2). Genes: carA (PA14_62930, A0A0H2ZHP2)
  hydrogencarbonate + L-glutamine + 2 ATP + H2O = carbamoyl phosphate + L-glutamate + 2 ADP + phosphate + 2 H(+) [RHEA:18633]
  L-glutamine + H2O = L-glutamate + NH4(+) [RHEA:15889]
Step 1 of 3: carbamoyl-phosphate synthase (glutamine-hydrolyzing) (EC 6.3.5.5); carbamoyl-phosphate synthase (ammonia) (EC 6.3.4.16). Genes: carB (PA14_62910, A0A0H2ZHT6)
  hydrogencarbonate + L-glutamine + 2 ATP + H2O = carbamoyl phosphate + L-glutamate + 2 ADP + phosphate + 2 H(+) [RHEA:18633]
  hydrogencarbonate + NH4(+) + 2 ATP = carbamoyl phosphate + 2 ADP + phosphate + 2 H(+) [RHEA:18029]

Pathway: UMP biosynthesis via de novo pathway (pyrimidine metabolism) in Pseudomonas aeruginosa UCBPP-PA14.
